Terpenoid backbone biosynthesis - Momordica charantia (bitter melon)
KEGG pathway mcha00900
Organism: Momordica charantia (bitter melon) (Eukaryotes > Plants > Eudicots > Cucumber family)
The steps and any description are KEGG's general ones. This genome's genes are matched to them by orthology.
Class: Metabolism > Metabolism of terpenoids and polyketides

C5 isoprenoid biosynthesis, non-mevalonate pathway (module M00096, complete in this genome):
1) D-Glyceraldehyde 3-phosphate + Pyruvate <=> 1-Deoxy-D-xylulose 5-phosphate. Pyruvate + D-Glyceraldehyde 3-phosphate <=> 1-Deoxy-D-xylulose 5-phosphate + CO2 (R05636, EC 2.2.1.7). Catalysed by 1-deoxy-D-xylulose-5-phosphate synthase: DXPS3 (111004814), 111006873, 111008255, 111008478, 111008479, 111009699.
2) 1-Deoxy-D-xylulose 5-phosphate => 2-C-Methyl-D-erythritol 4-phosphate. 2-C-Methyl-D-erythritol 4-phosphate + NADP+ <=> 1-Deoxy-D-xylulose 5-phosphate + NADPH + H+ (R05688, EC 1.1.1.267). Catalysed by 1-deoxy-D-xylulose-5-phosphate reductoisomerase: DXR (111007073).
3) 2-C-Methyl-D-erythritol 4-phosphate => 4-(Cytidine 5'-diphospho)-2-C-methyl-D-erythritol. 2-C-Methyl-D-erythritol 4-phosphate + CTP <=> 4-(Cytidine 5'-diphospho)-2-C-methyl-D-erythritol + Diphosphate (R05633, EC 2.7.7.60). Catalysed by 2-C-methyl-D-erythritol 4-phosphate cytidylyltransferase: ISPD (111008480).
4) 4-(Cytidine 5'-diphospho)-2-C-methyl-D-erythritol => 2-Phospho-4-(cytidine 5'-diphospho)-2-C-methyl-D-erythritol. 4-(Cytidine 5'-diphospho)-2-C-methyl-D-erythritol + ATP <=> 2-Phospho-4-(cytidine 5'-diphospho)-2-C-methyl-D-erythritol + ADP (R05634, EC 2.7.1.148). Catalysed by 4-diphosphocytidyl-2-C-methyl-D-erythritol kinase: CDPMEK (111016551).
5) 2-Phospho-4-(cytidine 5'-diphospho)-2-C-methyl-D-erythritol => 2-C-Methyl-D-erythritol 2,4-cyclodiphosphate. 2-Phospho-4-(cytidine 5'-diphospho)-2-C-methyl-D-erythritol <=> 2-C-Methyl-D-erythritol 2,4-cyclodiphosphate + CMP (R05637, EC 4.6.1.12). Catalysed by 2-C-methyl-D-erythritol 2,4-cyclodiphosphate synthase: ISPF (111008394).
6) 2-C-Methyl-D-erythritol 2,4-cyclodiphosphate => 1-Hydroxy-2-methyl-2-butenyl 4-diphosphate. 2-C-Methyl-D-erythritol 2,4-cyclodiphosphate + 2 Reduced ferredoxin <=> 1-Hydroxy-2-methyl-2-butenyl 4-diphosphate + H2O + 2 Oxidized ferredoxin (R08689, EC 1.17.7.1). Catalysed by (E)-4-hydroxy-3-methylbut-2-enyl-diphosphate synthase: HDS (111025457). Alternatively: 1-Hydroxy-2-methyl-2-butenyl 4-diphosphate + H2O + Oxidized flavodoxin <=> 2-C-Methyl-D-erythritol 2,4-cyclodiphosphate + Reduced flavodoxin (R10859, EC 1.17.7.3). Catalysed by (E)-4-hydroxy-3-methylbut-2-enyl-diphosphate synthase: HDS.
7) 1-Hydroxy-2-methyl-2-butenyl 4-diphosphate => Isopentenyl diphosphate. 1-Hydroxy-2-methyl-2-butenyl 4-diphosphate + 2 Reduced ferredoxin + 2 H+ <=> Isopentenyl diphosphate + 2 Oxidized ferredoxin + H2O (R05884, EC 1.17.7.4). Catalysed by 4-hydroxy-3-methylbut-2-en-1-yl diphosphate reductase: HDR (111007971), 111017170.
8) Isopentenyl diphosphate <=> Dimethylallyl diphosphate (R01123, EC 5.3.3.2). Catalysed by isopentenyl-diphosphate Delta-isomerase: 111018227, 111018284.

C5 isoprenoid biosynthesis, mevalonate pathway (module M00095, complete in this genome):
1) Acetyl-CoA <=> Acetoacetyl-CoA. 2 Acetyl-CoA <=> CoA + Acetoacetyl-CoA (R00238, EC 2.3.1.9). Catalysed by acetyl-CoA C-acetyltransferase: ACAT2 (111007928), AACT1 (111012629).
2) Acetoacetyl-CoA + Acetyl-CoA => (S)-3-Hydroxy-3-methylglutaryl-CoA. (S)-3-Hydroxy-3-methylglutaryl-CoA + CoA <=> Acetyl-CoA + H2O + Acetoacetyl-CoA (R01978, EC 2.3.3.10). Catalysed by hydroxymethylglutaryl-CoA synthase: HMGS (111020407).
3) (S)-3-Hydroxy-3-methylglutaryl-CoA => (R)-Mevalonate. Reaction R02082. No gene is listed for this step.
4) (R)-Mevalonate => (R)-5-Phosphomevalonate. ATP + (R)-Mevalonate <=> ADP + (R)-5-Phosphomevalonate (R02245, EC 2.7.1.36). Catalysed by mevalonate kinase: 111011387, MK (111018832).
5) (R)-5-Phosphomevalonate => (R)-5-Diphosphomevalonate. ATP + (R)-5-Phosphomevalonate <=> ADP + (R)-5-Diphosphomevalonate (R03245, EC 2.7.4.2). Catalysed by phosphomevalonate kinase: 111014891, 111024139.
6) (R)-5-Diphosphomevalonate => Isopentenyl diphosphate. ATP + (R)-5-Diphosphomevalonate <=> ADP + Orthophosphate + Isopentenyl diphosphate + CO2 (R01121, EC 4.1.1.33). Catalysed by diphosphomevalonate decarboxylase: 111018676.
7) Isopentenyl diphosphate <=> Dimethylallyl diphosphate. Reaction R01123 (111018227, 111018284), as in step 8 of module M00096.

C10-C20 isoprenoid biosynthesis, bacteria (module M00364, complete in this genome):
1) Dimethylallyl diphosphate + Isopentenyl diphosphate => Geranyl diphosphate. Dimethylallyl diphosphate + Isopentenyl diphosphate <=> Diphosphate + Geranyl diphosphate (R01658, EC 2.5.1.1). Catalysed by farnesyl diphosphate synthase: 111010518, FPS2 (111012696); geranylgeranyl diphosphate synthase, type II: 111007977, GGR (111011332), 111022595, 111022601; geranyl diphosphate synthase: GPS1 (111015743).
2) Geranyl diphosphate + Isopentenyl diphosphate => trans,trans-Farnesyl diphosphate. Geranyl diphosphate + Isopentenyl diphosphate <=> Diphosphate + trans,trans-Farnesyl diphosphate (R02003, EC 2.5.1.10). Catalysed by farnesyl diphosphate synthase: 111010518, FPS2; geranylgeranyl diphosphate synthase, type II: 111007977, GGR, 111022595, 111022601.
3) trans,trans-Farnesyl diphosphate + Isopentenyl diphosphate => Geranylgeranyl diphosphate. trans,trans-Farnesyl diphosphate + Isopentenyl diphosphate <=> Diphosphate + Geranylgeranyl diphosphate (R02061, EC 2.5.1.29). Catalysed by geranylgeranyl diphosphate synthase, type II: 111007977, GGR, 111022595, 111022601.

Further reactions:
- Isopentenyl phosphate => Isopentenyl diphosphate. ATP + Isopentenyl phosphate <=> ADP + Isopentenyl diphosphate (R10093, EC 2.7.4.26). Catalysed by isopentenyl phosphate kinase: 111025262.
- 1-Hydroxy-2-methyl-2-butenyl 4-diphosphate => Dimethylallyl diphosphate. Dimethylallyl diphosphate + 2 Oxidized ferredoxin + H2O <=> 1-Hydroxy-2-methyl-2-butenyl 4-diphosphate + 2 Reduced ferredoxin + 2 H+ (R08210, EC 1.17.7.4). Catalysed by 4-hydroxy-3-methylbut-2-en-1-yl diphosphate reductase: HDR, 111017170.
- Geranyl diphosphate => all-trans-Nonaprenyl diphosphate. Geranyl diphosphate + 7 Isopentenyl diphosphate <=> all-trans-Nonaprenyl diphosphate + 7 Diphosphate (R09250, EC 2.5.1.84). Catalysed by all-trans-nonaprenyl-diphosphate synthase: SPS1 (111012845).
- trans,trans-Farnesyl diphosphate => ditrans,polycis-Polyprenyl diphosphate. trans,trans-Farnesyl diphosphate + n Isopentenyl diphosphate <=> ditrans,polycis-Polyprenyl diphosphate + n Diphosphate (R05556, EC 2.5.1.87). Catalysed by ditrans,polycis-polyprenyl diphosphate synthase: CPT1 (111008089), CPT4 (111017049), LEW1 (111017223).
- (2E,6E)-Farnesol => trans,trans-Farnesyl phosphate. (2E,6E)-Farnesol + CTP <=> trans,trans-Farnesyl phosphate + CDP (R09849, EC 2.7.1.216). Catalysed by farnesol kinase: FOLK (111018992).
- trans,trans-Farnesyl diphosphate => S-Farnesyl protein. trans,trans-Farnesyl diphosphate + Protein-cysteine <=> S-Farnesyl protein + Diphosphate (R09844, EC 2.5.1.58). Catalysed by protein farnesyltransferase subunit beta: ERA1 (111025377); protein farnesyltransferase/geranylgeranyltransferase type-1 subunit alpha: FTA (111014704).
- S-Farnesyl protein => Protein C-terminal S-farnesyl-L-cysteine. S-Farnesyl protein + H2O <=> Protein C-terminal S-farnesyl-L-cysteine + Peptide (R09845, EC 3.4.24.84). Catalysed by STE24 endopeptidase: ATSTE24 (111016366); intramembrane prenyl-peptidase: FACE2 (111014343).
- Protein C-terminal S-farnesyl-L-cysteine => Protein C-terminal S-farnesyl-L-cysteine methyl ester. S-Adenosyl-L-methionine + Protein C-terminal S-farnesyl-L-cysteine <=> S-Adenosyl-L-homocysteine + Protein C-terminal S-farnesyl-L-cysteine methyl ester (R04496, EC 2.1.1.100). Catalysed by protein-S-isoprenylcysteine O-methyltransferase: 111016968, 111023074.
- Protein C-terminal S-farnesyl-L-cysteine methyl ester => Protein C-terminal S-farnesyl-L-cysteine. Protein C-terminal S-farnesyl-L-cysteine + Methanol <=> Protein C-terminal S-farnesyl-L-cysteine methyl ester + H2O (R09846, EC 3.1.1.-). Catalysed by prenylcysteine alpha-carboxyl methylesterase: 111013248, ICME-LIKE1 (111017560), 111025419.
- Farnesylcysteine => 2-trans,6-trans-Farnesal. Farnesylcysteine + Oxygen + H2O <=> 2-trans,6-trans-Farnesal + L-Cysteine + Hydrogen peroxide (R09562, EC 1.8.3.5, 1.8.3.6). Catalysed by prenylcysteine oxidase / farnesylcysteine lyase: FCLY (111025661).
- (2E,6E)-Farnesol <=> 2-trans,6-trans-Farnesal. (2E,6E)-Farnesol + NAD+ <=> 2-trans,6-trans-Farnesal + NADH + H+ (R10412, EC 1.1.1.354). Catalysed by NAD+-dependent farnesol dehydrogenase: FLDH (111026159).
- Geranylgeranyl diphosphate => all-trans-Nonaprenyl diphosphate. Geranylgeranyl diphosphate + 5 Isopentenyl diphosphate <=> all-trans-Nonaprenyl diphosphate + 5 Diphosphate (R09251, EC 2.5.1.85). Catalysed by all-trans-nonaprenyl-diphosphate synthase: SPS1.

Other genes on the map:
- 111007941: 3-hydroxy-3-methylglutaryl-coenzyme
- 111011297: 3-hydroxy-3-methylglutaryl-coenzyme
- HMG1 (111022898): 3-hydroxy-3-methylglutaryl-coenzyme

Modules complete in this genome:
- C10-C20 isoprenoid biosynthesis, bacteria (M00364)
- C10-C20 isoprenoid biosynthesis, plants (M00366)
- C5 isoprenoid biosynthesis, mevalonate pathway (M00095)
- C5 isoprenoid biosynthesis, non-mevalonate pathway (M00096)
